Organism: Kocuria subflava. Proteins placed by automatic annotation (unreviewed entries).

Sub-pathway: NH(3) and pyruvate from L-alanine
Step 1 of 1: alanine dehydrogenase (EC 1.4.1.1). Genes: ald (GTW58_09220, A0A846TY37)
  L-alanine + NAD(+) + H2O = pyruvate + NH4(+) + NADH + H(+) [RHEA:18405]

Pathway: L-alanine degradation via dehydrogenase pathway (amino-acid degradation) in Kocuria subflava.
